Protein lipoylation via endogenous pathway in Streptomyces scabichelini

Class: Protein modification. Proteins placed by automatic annotation (unreviewed entries).

Sub-pathway: protein N(6)-(lipoyl)lysine from octanoyl-[acyl-carrier-protein]
Step 2 of 2: lipoyl synthase (EC 2.8.1.8). Genes: lipA (G5C60_45950, A0A6G4VKW9)
  [[Fe-S] cluster scaffold protein carrying a second [4Fe-4S](2+) cluster] + N(6)-octanoyl-L-lysyl-[protein] + 2 oxidized [2Fe-2S]-[ferredoxin] + 2 S-adenosyl-L-methionine + 4 H(+) = [[Fe-S] cluster scaffold protein] + N(6)-[(R)-dihydrolipoyl]-L-lysyl-[protein] + 4 Fe(3+) + 2 hydrogen sulfide + 2 5'-deoxyadenosine + 2 L-methionine + 2 reduced [2Fe-2S]-[ferredoxin] [RHEA:16585]
